Tetrahydrofolylpolyglutamate biosynthesis in Diplodia corticola

Class: Cofactor biosynthesis. Proteins placed by automatic annotation (unreviewed entries).

Member: tetrahydrofolate synthase (EC 6.3.2.17). Genes: BKCO1_1000438 (A0A1J9SKR8)
  (6S)-5,6,7,8-tetrahydrofolyl-(gamma-L-Glu)(n) + L-glutamate + ATP = (6S)-5,6,7,8-tetrahydrofolyl-(gamma-L-Glu)(n+1) + ADP + phosphate + H(+) [RHEA:10580]
Member: dihydrofolate synthase (EC 6.3.2.12). Genes: BKCO1_6900032 (A0A1J9QNC2)
  7,8-dihydropteroate + L-glutamate + ATP = 7,8-dihydrofolate + ADP + phosphate + H(+) [RHEA:23584]
